Fatty acid metabolism in Aspergillus oryzae
Subsystem of pAo_NRRL_5589 (panAsp-GEM), a genome-scale metabolic model of Aspergillus oryzae. It holds 52 reactions and 22 genes.

1. Long-chain-fatty-acid-CoA ligase (r1283), EC 6.2.1.3
   ATP + butyrate + CoA => AMP + butyryl-CoA + diphosphate  (cytoplasm)
   Genes: cluster_2445 or cluster_4647 or cluster_5766 or cluster_6014

2. Long-chain-fatty-acid-CoA ligase (r1288), EC 6.2.1.3
   ATP + hexanoate + CoA => AMP + hexanoyl-CoA + diphosphate  (cytoplasm)
   Genes: cluster_2445 or cluster_4647 or cluster_5766 or cluster_6014

3. Long-chain-fatty-acid-CoA ligase (r1293), EC 6.2.1.3
   ATP + octanoate + CoA => AMP + octanoyl-CoA + diphosphate  (cytoplasm)
   Genes: cluster_2445 or cluster_4647 or cluster_5766 or cluster_6014

4. Long-chain-fatty-acid-CoA ligase (r1298), EC 6.2.1.3
   ATP + decanoate + CoA => AMP + decanoyl-CoA + diphosphate  (cytoplasm)
   Genes: cluster_2445 or cluster_4647 or cluster_5766 or cluster_6014

5. Long-chain-fatty-acid-CoA ligase (r1303), EC 6.2.1.3
   ATP + laurate + CoA => AMP + lauroyl-CoA + diphosphate  (cytoplasm)
   Genes: cluster_2445 or cluster_4647 or cluster_5766 or cluster_6014

6. Long-chain-fatty-acid-CoA ligase (r1308), EC 6.2.1.3
   ATP + myristate + CoA => AMP + myristoyl-CoA + diphosphate  (cytoplasm)
   Genes: cluster_2445 or cluster_4647 or cluster_5766 or cluster_6014

7. Long-chain-fatty-acid-CoA ligase (r1313), EC 6.2.1.3
   ATP + palmitate + CoA => AMP + palmitoyl-CoA + diphosphate  (cytoplasm)
   Genes: cluster_2445 or cluster_4647 or cluster_5766 or cluster_6014

8. Long-chain-fatty-acid-CoA ligase (r1318), EC 6.2.1.3
   ATP + hexadecenoate + CoA => AMP + hexadecenoyl-CoA + H2O + diphosphate  (cytoplasm)
   Genes: cluster_2445 or cluster_4647 or cluster_5766 or cluster_6014

9. Long-chain-fatty-acid-CoA ligase (r1323), EC 6.2.1.3
   ATP + hexadecadienoate + CoA => AMP + hexadecadienoyl-CoA + H2O + diphosphate  (cytoplasm)
   Genes: cluster_2445 or cluster_4647 or cluster_5766 or cluster_6014

10. Long-chain-fatty-acid-CoA ligase (r1328), EC 6.2.1.3
   ATP + stearate + CoA => AMP + stearoyl-CoA + diphosphate  (cytoplasm)
   Genes: cluster_2445 or cluster_4647 or cluster_5766 or cluster_6014

11. Long-chain-fatty-acid-CoA ligase (r1333), EC 6.2.1.3
   ATP + oleic acid + CoA => AMP + oleoyl-CoA + diphosphate  (cytoplasm)
   Genes: cluster_2445 or cluster_4647 or cluster_5766 or cluster_6014

12. Long-chain-fatty-acid-CoA ligase (r1338), EC 6.2.1.3
   ATP + linoleate + CoA => AMP + octadecatrienoyl-CoA + H2O + diphosphate  (cytoplasm)
   Genes: cluster_2445 or cluster_4647 or cluster_5766 or cluster_6014

13. Long-chain-fatty-acid-CoA ligase (r1343), EC 6.2.1.3
   ATP + octadecatrienoic acid + CoA => AMP + octadecatrienoyl-CoA + diphosphate  (cytoplasm)
   Genes: cluster_2445 or cluster_4647 or cluster_5766 or cluster_6014

14. Long-chain-fatty-acid-CoA ligase (r1348), EC 6.2.1.3
   ATP + CoA + free fatty acids => AMP + H2O + diphosphate + long-chain acyl-CoAs  (cytoplasm)
   Genes: cluster_2445 or cluster_4647 or cluster_5766 or cluster_6014

15. Very-long-chain acyl-CoA dehydrogenase (r1353), EC 1.3.99.13
   stearoyl-CoA + FAD => trans-octadec-2-enoyl-CoA + FADH2  (mitochondrion)
   Genes: cluster_2396 or (cluster_9541 and cluster_4756 and cluster_1125 and cluster_7683 and cluster_7025 and cluster_3075)

16. Enoyl-CoA hydratase (r1356), EC 4.2.1.17
   trans-octadec-2-enoyl-CoA + H2O <=> 3-hydroxystearoyl-CoA  (mitochondrion)
   Genes: cluster_13870

17. 3-hydroxyacyl-CoA dehydrogenase (r1357), EC 1.1.1.35
   3-hydroxystearoyl-CoA + NAD(+) <=> 3-oxostearoyl-CoA + NADH  (mitochondrion)
   Genes: cluster_5935 and cluster_4989 and cluster_5961 and cluster_11486 and cluster_9425

18. Acetyl-CoA C-acyltransferase (r1358), EC 2.3.1.16
   3-oxostearoyl-CoA + CoA <=> acetyl-CoA + palmitoyl-CoA  (mitochondrion)
   Genes: cluster_5098 and cluster_9705 and cluster_1258 and cluster_5098

19. Acetyl-CoA C-acyltransferase (r1364), EC 2.3.1.16
   3-oxopalmitoyl-CoA + CoA <=> acetyl-CoA + myristoyl-CoA  (mitochondrion)
   Genes: cluster_5098 and cluster_9705 and cluster_1258 and cluster_5098

20. Acetyl-CoA C-acyltransferase (r1370), EC 2.3.1.16
   3-oxomyristoyl-CoA + CoA <=> acetyl-CoA + lauroyl-CoA  (mitochondrion)
   Genes: cluster_5098 and cluster_9705 and cluster_1258 and cluster_5098

21. Acetyl-CoA C-acyltransferase (r1376), EC 2.3.1.16
   3-oxolauroyl-CoA + CoA <=> acetyl-CoA + decanoyl-CoA  (mitochondrion)
   Genes: cluster_5098 and cluster_9705 and cluster_1258 and cluster_5098

22. Acetyl-CoA C-acyltransferase (r1382), EC 2.3.1.16
   3-oxodecanoyl-CoA + CoA <=> acetyl-CoA + octanoyl-CoA  (mitochondrion)
   Genes: cluster_5098 and cluster_9705 and cluster_1258 and cluster_5098

23. Acetyl-CoA C-acyltransferase (r1388), EC 2.3.1.16
   3-oxooctanoyl-CoA + CoA <=> acetyl-CoA + hexanoyl-CoA  (mitochondrion)
   Genes: cluster_5098 and cluster_9705 and cluster_1258 and cluster_5098

24. Acetyl-CoA C-acyltransferase (r1393), EC 2.3.1.16
   3-oxohexanoyl-CoA + CoA <=> acetyl-CoA + butyryl-CoA  (mitochondrion)
   Genes: cluster_5098 and cluster_9705 and cluster_1258 and cluster_5098

25. Acetyl-CoA C-acyltransferase (r1398), EC 2.3.1.16, 2.3.1.9
   acetoacetyl-CoA + CoA <=> 2 acetyl-CoA  (mitochondrion)
   Genes: cluster_1795 or (cluster_5098 and cluster_9705 and cluster_1258 and cluster_5098)

26. Acyl-coenzyme A oxidase (r1395), EC 1.3.3.6
   butyryl-CoA + oxygen => crotonoyl-CoA + hydrogen peroxide  (mitochondrion)
   Genes: cluster_2604

27. Enoyl-CoA hydratase (r1396), EC 4.2.1.17
   crotonoyl-CoA + H2O <=> 3-hydroxybutyryl-CoA  (mitochondrion)
   Genes: cluster_13870

28. 3-hydroxyacyl-CoA dehydrogenase (r1397), EC 1.1.1.35
   3-hydroxybutyryl-CoA + NAD(+) <=> acetoacetyl-CoA + NADH  (mitochondrion)
   Genes: cluster_5935 and cluster_4989 and cluster_5961 and cluster_11486 and cluster_9425

29. Acyl-coenzyme A oxidase (r1390), EC 1.3.3.6
   hexanoyl-CoA + oxygen => trans-hex-2-enoyl-CoA + hydrogen peroxide  (mitochondrion)
   Genes: cluster_2604

30. Enoyl-CoA hydratase (r1391), EC 4.2.1.17
   trans-hex-2-enoyl-CoA + H2O <=> 3-hydroxyhexanoyl-CoA  (mitochondrion)
   Genes: cluster_13870

31. 3-hydroxyacyl-CoA dehydrogenase (r1392), EC 1.1.1.35
   3-hydroxyhexanoyl-CoA + NAD(+) <=> 3-oxohexanoyl-CoA + NADH  (mitochondrion)
   Genes: cluster_5935 and cluster_4989 and cluster_5961 and cluster_11486 and cluster_9425

32. Very-long-chain acyl-CoA dehydrogenase (r1383), EC 1.3.99.13
   octanoyl-CoA + FAD => trans-oct-2-enoyl-CoA + FADH2  (mitochondrion)
   Genes: cluster_2396 or (cluster_9541 and cluster_4756 and cluster_1125 and cluster_7683 and cluster_7025 and cluster_3075)

33. Enoyl-CoA hydratase (r1386), EC 4.2.1.17
   trans-oct-2-enoyl-CoA + H2O <=> 3-hydroxyoctanoyl-CoA  (mitochondrion)
   Genes: cluster_13870

34. 3-hydroxyacyl-CoA dehydrogenase (r1387), EC 1.1.1.35
   3-hydroxyoctanoyl-CoA + NAD(+) <=> 3-oxooctanoyl-CoA + NADH  (mitochondrion)
   Genes: cluster_5935 and cluster_4989 and cluster_5961 and cluster_11486 and cluster_9425

35. Acyl-coenzyme A oxidase (r1385), EC 1.3.3.6
   octanoyl-CoA + oxygen => trans-oct-2-enoyl-CoA + hydrogen peroxide  (mitochondrion)
   Genes: cluster_2604

36. Very-long-chain acyl-CoA dehydrogenase (r1377), EC 1.3.99.13
   decanoyl-CoA + FAD => trans-dec-2-enoyl-CoA + FADH2  (mitochondrion)
   Genes: cluster_2396 or (cluster_9541 and cluster_4756 and cluster_1125 and cluster_7683 and cluster_7025 and cluster_3075)

37. Enoyl-CoA hydratase (r1380), EC 4.2.1.17
   trans-dec-2-enoyl-CoA + H2O <=> 3-hydroxydecanoyl-CoA  (mitochondrion)
   Genes: cluster_13870

38. 3-hydroxyacyl-CoA dehydrogenase (r1381), EC 1.1.1.35
   3-hydroxydecanoyl-CoA + NAD(+) <=> 3-oxodecanoyl-CoA + NADH  (mitochondrion)
   Genes: cluster_5935 and cluster_4989 and cluster_5961 and cluster_11486 and cluster_9425

39. Acyl-coenzyme A oxidase (r1379), EC 1.3.3.6
   decanoyl-CoA + oxygen => trans-dec-2-enoyl-CoA + hydrogen peroxide  (mitochondrion)
   Genes: cluster_2604

40. Very-long-chain acyl-CoA dehydrogenase (r1371), EC 1.3.99.13
   lauroyl-CoA + FAD => trans-dodec-2-enoyl-CoA + FADH2  (mitochondrion)
   Genes: cluster_2396 or (cluster_9541 and cluster_4756 and cluster_1125 and cluster_7683 and cluster_7025 and cluster_3075)

41. Enoyl-CoA hydratase (r1374), EC 4.2.1.17
   trans-dodec-2-enoyl-CoA + H2O <=> 3-hydroxylauroyl-CoA  (mitochondrion)
   Genes: cluster_13870

42. 3-hydroxyacyl-CoA dehydrogenase (r1375), EC 1.1.1.35
   3-hydroxylauroyl-CoA + NAD(+) <=> 3-oxolauroyl-CoA + NADH  (mitochondrion)
   Genes: cluster_5935 and cluster_4989 and cluster_5961 and cluster_11486 and cluster_9425

43. Acyl-coenzyme A oxidase (r1373), EC 1.3.3.6
   lauroyl-CoA + oxygen => trans-dodec-2-enoyl-CoA + hydrogen peroxide  (mitochondrion)
   Genes: cluster_2604

44. Very-long-chain acyl-CoA dehydrogenase (r1365), EC 1.3.99.13
   myristoyl-CoA + FAD => trans-tetradec-2-enoyl-CoA + FADH2  (mitochondrion)
   Genes: cluster_2396 or (cluster_9541 and cluster_4756 and cluster_1125 and cluster_7683 and cluster_7025 and cluster_3075)

45. Enoyl-CoA hydratase (r1368), EC 4.2.1.17
   trans-tetradec-2-enoyl-CoA + H2O <=> 3-hydroxymyristoyl-CoA  (mitochondrion)
   Genes: cluster_13870

46. 3-hydroxyacyl-CoA dehydrogenase (r1369), EC 1.1.1.35
   3-hydroxymyristoyl-CoA + NAD(+) <=> 3-oxomyristoyl-CoA + NADH  (mitochondrion)
   Genes: cluster_5935 and cluster_4989 and cluster_5961 and cluster_11486 and cluster_9425

47. Acyl-coenzyme A oxidase (r1367), EC 1.3.3.6
   myristoyl-CoA + oxygen => trans-tetradec-2-enoyl-CoA + hydrogen peroxide  (mitochondrion)
   Genes: cluster_2604

48. Very-long-chain acyl-CoA dehydrogenase (r1359), EC 1.3.99.13
   palmitoyl-CoA + FAD => trans-hexadec-2-enoyl-CoA + FADH2  (mitochondrion)
   Genes: cluster_2396 or (cluster_9541 and cluster_4756 and cluster_1125 and cluster_7683 and cluster_7025 and cluster_3075)

49. Enoyl-CoA hydratase (r1362), EC 4.2.1.17
   trans-hexadec-2-enoyl-CoA + H2O <=> 3-hydroxypalmitoyl-CoA  (mitochondrion)
   Genes: cluster_13870

50. 3-hydroxyacyl-CoA dehydrogenase (r1363), EC 1.1.1.35
   3-hydroxypalmitoyl-CoA + NAD(+) <=> 3-oxopalmitoyl-CoA + NADH  (mitochondrion)
   Genes: cluster_5935 and cluster_4989 and cluster_5961 and cluster_11486 and cluster_9425

51. Acyl-coenzyme A oxidase (r1361), EC 1.3.3.6
   palmitoyl-CoA + oxygen => trans-hexadec-2-enoyl-CoA + hydrogen peroxide  (mitochondrion)
   Genes: cluster_2604

52. Acyl-coenzyme A oxidase (r1355), EC 1.3.3.6
   stearoyl-CoA + oxygen => trans-octadec-2-enoyl-CoA + hydrogen peroxide  (mitochondrion)
   Genes: cluster_2604